A KEGG organism pathway
Organism: Papilio machaon (common yellow swallowtail) (Eukaryotes > Animals > Insects > Lepidoptera)
Genes are placed on KEGG's reference pathway by orthology. The organism may not use every step.

Reaction sequence 1
1) trans,trans-Farnesyl diphosphate => (2E,6E)-Farnesol. trans,trans-Farnesyl diphosphate + 2 H2O <=> (2E,6E)-Farnesol + 2 Orthophosphate (R08144, EC 3.1.3.-). Catalysed by farnesyl diphosphate phosphatase: 106718950.
2) (2E,6E)-Farnesol => 2-trans,6-trans-Farnesal. (2E,6E)-Farnesol + NADP+ <=> 2-trans,6-trans-Farnesal + NADPH + H+ (R03264, EC 1.1.1.216). Catalysed by NADP+-dependent farnesol dehydrogenase: 106709858.
3) 2-trans,6-trans-Farnesal => Farnesoic acid. 2-trans,6-trans-Farnesal + NAD+ + H2O <=> Farnesoic acid + NADH + H+ (R08146, EC 1.2.1.3). Catalysed by aldehyde dehydrogenase (NAD+): Aldh (106709978), 106711148, 106714978, 106714979, 106716797, 106720571, 106720572, 106720748, 106720750.
4) Farnesoic acid => Methyl farnesoate. Farnesoic acid + S-Adenosyl-L-methionine <=> Methyl farnesoate + S-Adenosyl-L-homocysteine (R08147, EC 2.1.1.325). Catalysed by juvenile hormone-III synthase: jhamt (106714896).
5) Methyl farnesoate => Juvenile hormone III. Methyl farnesoate + [Reduced NADPH---hemoprotein reductase] + Oxygen <=> Juvenile hormone III + [Oxidized NADPH---hemoprotein reductase] + H2O (R08148, EC 1.14.14.127). Catalysed by methyl farnesoate epoxidase / farnesoate epoxidase: P450 (106719118).
6) From the product of step 3: Farnesoic acid => Juvenile hormone III acid. Farnesoic acid + [Reduced NADPH---hemoprotein reductase] + Oxygen <=> Juvenile hormone III acid + [Oxidized NADPH---hemoprotein reductase] + H2O (R10925, EC 1.14.14.128). Catalysed by methyl farnesoate epoxidase / farnesoate epoxidase: P450.
7) Juvenile hormone III acid => Juvenile hormone III. Juvenile hormone III acid + S-Adenosyl-L-methionine <=> Juvenile hormone III + S-Adenosyl-L-homocysteine (R08151, EC 2.1.1.325). Catalysed by juvenile hormone-III synthase: jhamt.

Reaction sequence 2
1) 2,22,25-Trideoxyecdysone <=> 2,22-Dideoxyecdysone (R08133, EC 1.14.-.-). Catalysed by ecdysteroid 25-hydroxylase: phtm (106718535).
2) 2,22-Dideoxyecdysone => 2-Deoxyecdysone. 2,22-Dideoxyecdysone + Oxygen + 2 Reduced adrenal ferredoxin + 2 H+ <=> 2-Deoxyecdysone + 2 Oxidized adrenal ferredoxin + H2O (R08134, EC 1.14.15.44). Catalysed by 3-dehydro-2,22-dideoxyecdysone 22-hydroxylase: dib (106714854).
3) 2-Deoxyecdysone <=> Ecdysone (R08135, EC 1.14.-.-). Catalysed by ecdysteroid 2-hydroxylase: sad (106717786).
4) Ecdysone => 20-Hydroxyecdysone. Ecdysone + Reduced acceptor + Oxygen <=> 20-Hydroxyecdysone + Acceptor + H2O (R02374, EC 1.14.99.22). Catalysed by ecdysone 20-monooxygenase: shd (106715493).

Further reactions
- Juvenile hormone III acid => (10S)-Juvenile hormone III acid diol. Juvenile hormone III acid + H2O <=> (10S)-Juvenile hormone III acid diol (R08152). Catalysed by juvenile hormone epoxide hydrolase: 106709903, 106709995, 106710072, 106710163, 106710403, 106710410, 106710418, 106710429, 106710454, Jheh-lp3 (106710999), 106713395, Jheh-lp1 (106714062), Jheh-lp4 (106720187).
- Juvenile hormone III => (10S)-Juvenile hormone III diol. Juvenile hormone III + H2O <=> (10S)-Juvenile hormone III diol (R08153). Catalysed by juvenile hormone epoxide hydrolase: 106709903, 106709995, 106710072, 106710163, 106710403, 106710410, 106710418, 106710429, 106710454, Jheh-lp3, 106713395, Jheh-lp1, Jheh-lp4.
- Ecdysone => 3-Dehydroecdysone. Ecdysone + Oxygen <=> 3-Dehydroecdysone + Hydrogen peroxide (R02373, EC 1.1.3.16). Catalysed by ecdysone oxidase: 106721372.
- 20-Hydroxyecdysone <=> 20,26-Dihydroxyecdysone (R08143, EC 1.14.-.-). Catalysed by 26-hydroxylase: 106718481, Cyp18a1 (106718533).
- Cholesterol => 7-Dehydrocholesterol. Cholesterol + Oxygen + NADH + H+ <=> 7-Dehydrocholesterol + NAD+ + 2 H2O (R11007, EC 1.14.19.21). Catalysed by cholesterol 7-desaturase: 106708229, 106708230.
- 7-Dehydrocholesterol <=> 14alpha-Hydroxy-5beta-cholest-7-ene-3,6-dione (R08132). Catalysed by cytochrome P450 family 307 subfamily A: 106717463.
- 14alpha-Hydroxy-5beta-cholest-7-ene-3,6-dione <=> 2,22-Dideoxy-3-dehydroecdysone (R08136, EC 1.14.-.-). Catalysed by ecdysteroid 25-hydroxylase: phtm.
- 2,22-Dideoxy-3-dehydroecdysone => 3-Dehydro-2-deoxyecdysone. 2,22-Dideoxy-3-dehydroecdysone + Oxygen + 2 Reduced adrenal ferredoxin + 2 H+ <=> 3-Dehydro-2-deoxyecdysone + 2 Oxidized adrenal ferredoxin + H2O (R08138, EC 1.14.15.44). Catalysed by 3-dehydro-2,22-dideoxyecdysone 22-hydroxylase: dib.
- 3-Dehydro-2-deoxyecdysone <=> 3-Dehydroecdysone (R08139, EC 1.14.-.-). Catalysed by ecdysteroid 2-hydroxylase: sad.
- Cholesterol => 7-Dehydrocholesterol. Cholesterol + Oxygen + NADPH + H+ <=> 7-Dehydrocholesterol + NADP+ + 2 H2O (R11008, EC 1.14.19.21). Catalysed by cholesterol 7-desaturase: 106708229, 106708230.

This pathway is Insect hormone biosynthesis - Papilio machaon (common yellow swallowtail).
KEGG pathway pmac00981
Class: Metabolism > Metabolism of terpenoids and polyketides

Modules complete in this genome
- Molting hormone biosynthesis, insects, 2,22,25-trideoxyecdysone => ecdysone => 20-hydroxyecdysone (M01013)
- Juvenile hormone biosynthesis, insects, farnesyl-PP => juvenile hormone III (M01047)
